Focal adhesion - Gavia stellata (red-throated loon)
KEGG pathway gste04510
Organism: Gavia stellata (red-throated loon) (Eukaryotes > Animals > Birds > other Neoaves)
Projected from a reference pathway through KEGG orthologs, so not all of it need apply to this organism.
Only part of this genome's gene assignments is listed here.
Class: Cellular Processes > Cellular community - eukaryotes

## Interactions and regulation (reference wiring, genes placed by orthology)
Key: -> activation, -| inhibition, => induced expression, =| repressed expression, --- binding, -+- dissociation, ..> indirect effect, -/- lost interaction, ... state change.
ARHGAP35/ARHGAP5 -| RHOA
RHOA -> 104260473 [ROCK1]; PIP5K1C/PIP5K1B/PIP5K1A
104260473 [ROCK1] phosphorylates MYL2 group (MYL2, MYL9, MYL10, 104252976 [MYL12], 104263261 [MYL12])
104260473 [ROCK1] -| PPP1CC group (PPP1CC, PPP1CB, PPP1R12A, PPP1R12B, 104258573 [PPP1R12B]) (phosphorylation)
MYL2 group -> ACTG1/ACTB
PPP1CC group -| MYL2 group (dephosphorylation)
PIP5K1C/PIP5K1B/PIP5K1A is linked to VCL and ACTG1/ACTB via 1-Phosphatidyl-D-myo-inositol 4,5-bisphosphate
VCL --- ACTN1; TLN2/TLN1; ACTG1/ACTB
TLN2/TLN1 --- the complex of ITGB1 group (ITGB1, ITGB3, ITGB4, ITGB5, ITGB6, ITGB8) + ITGA1 group (ITGA1, ITGA2, ITGA4, ITGA6, ITGAV, ITGA8)
ACTN1 --- the complex of ITGB1 group + ITGA1 group
VWF group (VWF, THBS1, THBS4, THBS2, COMP, LAMB1, LAMA1, FN1, COL1A2, COL4A6, COL4A2, COL4A5, COL4A3, COL6A1, COL6A2, COL6A3, COL9A1, COL9A3, LAMA5, LAMA4, LAMB3, LAMB4, CHAD, RELN, SPP1, TNC) -> the complex of ITGB1 group + ITGA1 group
FLNB --- the complex of ITGB1 group + ITGA1 group
ZYX --- ACTN1; ACTG1/ACTB
EMP2 --- ITGB1 group
ITGB1 group --- CAV1/CAV2; PRKCA
CAV1/CAV2 -> FYN
FYN -> SHC3/SHC4 (phosphorylation)
SHC3/SHC4 -> GRB2
GRB2 -> SOS2/SOS1
SOS2/SOS1 -> HRAS
HRAS -> PIK3CD group (PIK3CD, PIK3CB, PIK3CA, PIK3R1, PIK3R3, PIK3R2); RAF1
PIK3CD group is linked to ILK, PDPK1, AKT3/AKT1/AKT2 and VAV3 via Phosphatidylinositol-3,4,5-trisphosphate
PDPK1 phosphorylates AKT3/AKT1/AKT2
AKT3/AKT1/AKT2 -| GSK3B (phosphorylation)
GSK3B -| CTNNB1 (phosphorylation)
CTNNB1 => CCND1/CCND2/CCND3
ILK --- PXN
ILK phosphorylates AKT3/AKT1/AKT2
PXN --- the complex of ITGB1 group + ITGA1 group; VCL; PARVG/PARVA/PARVB
PXN ..> ACTG1/ACTB
PARVG/PARVA/PARVB --- the complex of ITGB1 group + ITGA1 group; ILK; ACTG1/ACTB
VAV3 -> RAC1/RAC2/RAC3
RAC1/RAC2/RAC3 -> PAK1 group (PAK1, PAK2, PAK3, PAK5, PAK6)
RAC1/RAC2/RAC3 ..> MAPK9/MAPK8/MAPK10 (phosphorylation)
RAC1/RAC2/RAC3 -> ACTG1/ACTB (indirect effect)
PAK1 group phosphorylates RAF1 and MAP2K1
PAK1 group -| MYLK3/MYLK/MYLK4 (phosphorylation)
MYLK3/MYLK/MYLK4 -> MYL2 group (phosphorylation)
RAF1 phosphorylates MAP2K1
MAP2K1 phosphorylates MAPK1
MAPK9/MAPK8/MAPK10 phosphorylates JUN
JUN => CCND1/CCND2/CCND3
CAPN2 -| TLN2/TLN1
PTEN -| Phosphatidylinositol-3,4,5-trisphosphate (dephosphorylation)
Phosphatidylinositol-3,4,5-trisphosphate -> ILK; PDPK1; AKT3/AKT1/AKT2
CDC42 -> PAK1 group
CDC42 -> ACTG1/ACTB; RAC1/RAC2/RAC3 (indirect effect)
CRK/CRKL -> RAPGEF1; PXN
RAPGEF1 -> RAP1B/104264980 [RAP1A]
RAP1B/104264980 [RAP1A] -> MAPK9/MAPK8/MAPK10; BRAF
BRAF phosphorylates MAP2K1
EGF group (EGF, PDGFA, PDGFB, VEGFA, PGF, VEGFC, VEGFD, PDGFC, IGF1, HGF, 104256042 [IGF1]) -> EGFR group (EGFR, PDGFRA, IGF1R, PDGFRB, FLT1, FLT4, KDR, MET, 104257880 [FLT1])
EGFR group -> SHC3/SHC4; PIK3CD group
EMP1 --- EGFR group

## Genes
PIP5K1C (104253523): 1-phosphatidylinositol-4-phosphate 5-kinase [K00889; EC 2.7.1.68]
PIP5K1B (104254705): 1-phosphatidylinositol-4-phosphate 5-kinase [K00889; EC 2.7.1.68]
PIP5K1A (104257428): 1-phosphatidylinositol-4-phosphate 5-kinase [K00889; EC 2.7.1.68]
MYLK3 (104253127): myosin light chain kinase 3-like [K00907; EC 2.7.11.18]
MYLK (104260501): myosin light chain kinase, smooth muscle [K00907; EC 2.7.11.18]
MYLK4 (104261154): myosin light chain kinase 2, skeletal/cardiac muscle-like [K00907; EC 2.7.11.18]
PIK3CD (104258937): LOW QUALITY PROTEIN: phosphatidylinositol 4,5-bisphosphate 3-kinase catalytic subunit delta isoform [K00922; EC 2.7.1.153]
PIK3CB (104260572): phosphatidylinositol 4,5-bisphosphate 3-kinase catalytic subunit beta isoform isoform X1 [K00922; EC 2.7.1.153]
PIK3CA (104261063): LOW QUALITY PROTEIN: phosphatidylinositol 4,5-bisphosphate 3-kinase catalytic subunit alpha isoform [K00922; EC 2.7.1.153]
PTEN (104263114): phosphatidylinositol-3,4,5-trisphosphate 3-phosphatase and dual-specificity protein phosphatase PTEN [K01110; EC 3.1.3.16, 3.1.3.48, 3.1.3.67]
CTNNB1 (104259786): catenin beta 1 [K02105]
PIK3R1 (104257515): phosphatidylinositol 3-kinase regulatory subunit alpha isoform X1 [K02649]
PIK3R3 (104259647): LOW QUALITY PROTEIN: phosphatidylinositol 3-kinase regulatory subunit gamma [K02649]
PIK3R2 (104262659): phosphatidylinositol 3-kinase regulatory subunit beta-like [K02649]
PRKCA (104258457): protein kinase C alpha type [K02677; EC 2.7.11.13]
HRAS (104254756): GTPase HRas [K02833]
GSK3B (104263022): glycogen synthase kinase-3 beta [K03083; EC 2.7.11.26]
SOS2 (104255919): son of sevenless [K03099]
SOS1 (104256098): son of sevenless [K03099]
CAPN2 (104255472): calpain-2 [K03853; EC 3.4.22.53]
VWF (104253915): von Willebrand factor [K03900]
104264980: Ras-related protein Rap-1A [K04353]
EGF (104254810): epidermal growth factor [K04357]
PDGFA (104251875): platelet-derived growth factor subunit A [K04359]
EGFR (104254604): epidermal growth factor receptor [K04361; EC 2.7.10.1]
PDGFRA (104264045): platelet-derived growth factor receptor alpha [K04363; EC 2.7.10.1]
GRB2 (104255662): growth factor receptor-bound protein 2 [K04364]
BRAF (104254888): serine/threonine-protein kinase B-raf [K04365; EC 2.7.11.1]
RAF1 (104251683): RAF proto-oncogene serine/threonine-protein kinase-like [K04366; EC 2.7.11.1]
MAP2K1 (104257768): dual specificity mitogen-activated protein kinase kinase 1 [K04368; EC 2.7.12.2]
MAPK1 (104265038): mitogen-activated protein kinase 1 [K04371; EC 2.7.11.24]
RAC1 (104252813): ras-related C3 botulinum toxin substrate 1 [K04392]
CDC42 (104264245): cell division control protein 42 homolog isoform X1 [K04393]
PAK1 (104263993): serine/threonine-protein kinase PAK 1 [K04409; EC 2.7.11.1]
PAK2 (104261892): serine/threonine-protein kinase PAK 2 isoform X1 [K04410; EC 2.7.11.1]
CRK (104260240): C-crk adapter molecule crk [K04438]
CRKL (104262572): C-crk adapter molecule crk [K04438]
MAPK9 (104255912): mitogen-activated protein kinase 9 isoform X1 [K04440; EC 2.7.11.24]
MAPK8 (104261666): mitogen-activated protein kinase 8 isoform X1 [K04440; EC 2.7.11.24]
MAPK10 (104262317): mitogen-activated protein kinase 10 [K04440; EC 2.7.11.24]
JUN (104253202): transcription factor AP-1 [K04448]
AKT3 (104251128): RAC-gamma serine/threonine-protein kinase [K04456; EC 2.7.11.1]
AKT1 (104253346): RAC-alpha serine/threonine-protein kinase [K04456; EC 2.7.11.1]
AKT2 (104263412): RAC-beta serine/threonine-protein kinase [K04456; EC 2.7.11.1]
CCND1 (104260603): G1/S-specific cyclin-D1 [K04503]
RHOA (104261228): transforming protein RhoA [K04513]
104260473: rho-associated protein kinase 1-like [K04514; EC 2.7.11.39]
THBS4 (104253321): LOW QUALITY PROTEIN: thrombospondin-4-like [K04659]
THBS2 (104255486): thrombospondin-2 [K04659]
COMP (104256751): cartilage oligomeric matrix protein [K04659]
XIAP (104257348): E3 ubiquitin-protein ligase XIAP [K04725; EC 2.3.2.27]
IGF1R (104263004): insulin-like growth factor 1 receptor [K05087; EC 2.7.10.1]
PDGFRB (104258673): platelet-derived growth factor receptor beta [K05089; EC 2.7.10.1]
FLT1 (104257859): LOW QUALITY PROTEIN: vascular endothelial growth factor receptor 1-like [K05096; EC 2.7.10.1]
104257880: vascular endothelial growth factor receptor kdr-like [K05096; EC 2.7.10.1]
FLT4 (104261003): vascular endothelial growth factor receptor 3 isoform X1 [K05097; EC 2.7.10.1]
KDR (104264715): vascular endothelial growth factor receptor 2 [K05098; EC 2.7.10.1]
MET (104261715): hepatocyte growth factor receptor [K05099; EC 2.7.10.1]
VEGFA (104264271): vascular endothelial growth factor A [K05448]
VEGFC (104251876): vascular endothelial growth factor C/D [K05449]
VEGFD (104263244): vascular endothelial growth factor C/D [K05449]
PDGFC (104254515): platelet derived growth factor C/D [K05450]
104256042: insulin-like growth factor I [K05459]
IGF1 (104258565): LOW QUALITY PROTEIN: insulin-like growth factor I [K05459]
HGF (104250295): hepatocyte growth factor [K05460]
LAMB1 (104260612): laminin, beta 1 [K05636]
LAMA1 (104258521): laminin, alpha 1/2 [K05637]
ACTG1 (104256358): actin, cytoplasmic 2-like [K05692]
ACTB (104259915): actin, cytoplasmic 2 isoform X1 [K05692]
ACTN1 (104254149): alpha-actinin-1 [K05699]
VCL (104258903): vinculin [K05700]
FYN (104256104): tyrosine-protein kinase Fyn isoform X1 [K05703; EC 2.7.10.2]
FN1 (104260347): LOW QUALITY PROTEIN: fibronectin [K05717]
ITGB1 (104258674): integrin beta-1 [K05719]
VAV3 (104255490): guanine nucleotide exchange factor VAV [K05730]
ARHGAP35 (104255548): glucocorticoid receptor DNA-binding factor 1 [K05732]
PAK3 (104260748): serine/threonine-protein kinase PAK 3 [K05733; EC 2.7.11.1]
PAK6 (104260410): serine/threonine-protein kinase PAK 6 isoform X1 [K05735; EC 2.7.11.1]
PAK5 (104262551): serine/threonine-protein kinase PAK 7 [K05736; EC 2.7.11.1]
PXN (104253716): paxillin [K05760]
COL1A2 (104250789): collagen type I alpha [K06236]
COL4A6 (104253324): collagen alpha-4(IV) chain [K06237]
COL4A2 (104253973): LOW QUALITY PROTEIN: collagen alpha-2(IV) chain-like [K06237]
COL4A5 (104260228): LOW QUALITY PROTEIN: collagen alpha-5(IV) chain-like [K06237]
COL4A3 (104263373): collagen alpha-3(IV) chain-like [K06237]
COL6A1 (104257093): LOW QUALITY PROTEIN: collagen alpha-1(VI) chain [K06238]
COL6A2 (104260810): collagen alpha-2(VI) chain [K06238]
COL6A3 (104262068): collagen alpha-3(VI) chain [K06238]
LAMA5 (104258469): laminin, alpha 3/5 [K06240]
LAMA4 (104259316): laminin, alpha 4 [K06241]
LAMB3 (104260718): laminin, beta 3 [K06244]
LAMB4 (104254660): laminin, beta 4 [K06245]
CHAD (104260812): chondroadherin [K06248]
RELN (104255922): reelin [K06249; EC 3.4.21.-]
SPP1 (104251690): secreted phosphoprotein 1 [K06250]
TNC (104256625): LOW QUALITY PROTEIN: tenascin-like [K06252]
PPP1CC (104255077): serine/threonine-protein phosphatase PP1 catalytic subunit [K06269; EC 3.1.3.16]
PPP1CB (104263830): serine/threonine-protein phosphatase PP1 catalytic subunit [K06269; EC 3.1.3.16]
PPP1R12A (104250675): protein phosphatase 1 regulatory subunit 12A [K06270]
TLN2 (104258103): LOW QUALITY PROTEIN: talin-2-like [K06271]
TLN1 (104264623): LOW QUALITY PROTEIN: talin-1-like [K06271]
ILK (104256784): integrin-linked protein kinase [K06272; EC 2.7.11.1]
ZYX (104251865): zyxin [K06273]
PARVG (104250311): gamma-parvin [K06275]
PARVA (104251620): alpha-parvin [K06275]
PARVB (104254842): beta-parvin isoform X1 [K06275]
PDPK1 (104254735): 3-phosphoinositide-dependent protein kinase 1 [K06276; EC 2.7.11.1]
RAPGEF1 (104255499): Rap guanine nucleotide exchange factor 1 [K06277]
CAV1 (104253304): caveolin 1 [K06278]
ITGA1 (104250899): integrin alpha-1-like [K06480]
ITGA2 (104262900): integrin alpha-2 [K06481]
ITGA4 (104250744): LOW QUALITY PROTEIN: integrin alpha-4-like [K06483]
ITGA6 (104251448): integrin alpha-6 [K06485]
ITGAV (104258876): integrin alpha-V [K06487]
ITGB3 (104258643): LOW QUALITY PROTEIN: integrin beta-3 [K06493]
ITGB4 (104258313): LOW QUALITY PROTEIN: integrin beta-4-like [K06525]
ITGA8 (104258557): integrin alpha 8 [K06584]
ITGB5 (104262518): integrin beta 5 [K06588]
ITGB6 (104262337): integrin beta-6 [K06589]
ITGB8 (104251673): integrin beta-8 [K06591]
RAP1B (104254385): ras-related protein Rap-1b [K07836]
RAC2 (104252532): Ras-related C3 botulinum toxin substrate 2 [K07860]
RAC3 (104252477): Ras-related C3 botulinum toxin substrate 3 [K07861]
COL9A1 (104257714): collagen type IX alpha [K08131]
COL9A3 (104260381): collagen type IX alpha [K08131]
CCND2 (104259895): G1/S-specific cyclin-D2 [K10151]
CCND3 (104258073): G1/S-specific cyclin-D3 [K10152]
MYL2 (104252284): myosin regulatory light chain 2A, cardiac muscle isoform-like [K10351]
PPP1R12B (104251544): protein phosphatase 1 regulatory subunit 12B-like [K12329]
104258573: protein phosphatase 1 regulatory subunit 12B-like [K12329]
MYL9 (104257431): myosin regulatory light polypeptide 9 isoform X1 [K12755]
MYL10 (104263125): myosin regulatory light chain 2B, cardiac muscle isoform [K12756]
104252976: myosin regulatory light chain 2, smooth muscle minor isoform isoform X1 [K12757]
104263261: myosin regulatory light chain 2, smooth muscle minor isoform-like isoform X1 [K12757]
CAV2 (104263617): caveolin 2 [K12958]
ARHGAP5 (104252520): Rho GTPase-activating protein 5 [K13709]
BIRC2 (104260222): baculoviral IAP repeat-containing protein 2/3 [K16060]
THBS1 (104258978): thrombospondin 1 [K16857]
PGF (104261928): placenta growth factor [K16859]
PDGFB (104253901): platelet-derived growth factor subunit B [K17386]
SHC3 (104256868): SHC-transforming protein 3 [K17448]
SHC4 (104264988): SHC-transforming protein 4 [K17449]
EMP1 (104250385): epithelial membrane protein 1 [K26255]
EMP2 (104257546): epithelial membrane protein 2 [K26256]
FLNB (104260706): filamin-B [K27392]
